MapMan bin: Vesicle trafficking > post-Golgi trafficking > target membrane fusion > membrane fusion complexes > Qb-type SNARE components > NPSN-group component
Species: Glycine max
Database: MapMan bin assignment (PLAZA 5.0)
Identifier: 22.3.5.1.2.4
Parent bin: Vesicle trafficking > post-Golgi trafficking > target membrane fusion > membrane fusion complexes > Qb-type SNARE components

Genes assigned to this bin (4):
LOC100796579, LOC100786429, LOC100795077, LOC100778540
